A KEGG organism pathway
Organism: Qipengyuania soli (Prokaryotes > Bacteria > Alphaproteobacteria > Qipengyuania)
Derived from the reference map by orthology, which does not show that the pathway is active here.

Reaction sequence 1 (genes listed for only part of it)
Step 1: Acetyl-CoA <=> Acetoacetyl-CoA. 2 Acetyl-CoA <=> CoA + Acetoacetyl-CoA (R00238, EC 2.3.1.9). Catalysed by acetyl-CoA C-acetyltransferase: IRL76_04210, IRL76_06140, IRL76_09035, IRL76_13685.
Step 2: Acetoacetyl-CoA + Acetyl-CoA => (S)-3-Hydroxy-3-methylglutaryl-CoA. Reaction R01978. No gene is listed for this step.
Step 3: (S)-3-Hydroxy-3-methylglutaryl-CoA => Acetoacetate + Acetyl-CoA. (S)-3-Hydroxy-3-methylglutaryl-CoA <=> Acetyl-CoA + Acetoacetate (R01360, EC 4.1.3.4). Catalysed by hydroxymethylglutaryl-CoA lyase: IRL76_04180.
Step 4: Acetoacetate <=> (R)-3-Hydroxybutanoate. (R)-3-Hydroxybutanoate + NAD+ <=> Acetoacetate + NADH + H+ (R01361, EC 1.1.1.30). Catalysed by 3-hydroxybutyrate dehydrogenase: IRL76_06550.
Step 5: From the product of step 3: Acetoacetate => Acetone. Reaction R01366. No gene is listed for this step.

Further reactions
  Succinate semialdehyde => Succinate. Succinate semialdehyde + NAD+ + H2O <=> Succinate + NADH + H+ (R00713, EC 1.2.1.16). Catalysed by succinate-semialdehyde dehydrogenase / glutarate-semialdehyde dehydrogenase: IRL76_11160.
  Succinate semialdehyde => Succinate. Succinate semialdehyde + NADP+ + H2O <=> Succinate + NADPH + H+ (R00714, EC 1.2.1.16, 1.2.1.79). Catalysed by succinate-semialdehyde dehydrogenase / glutarate-semialdehyde dehydrogenase: IRL76_11160.
  Succinate <=> Fumarate. Quinone + Succinate <=> Hydroquinone + Fumarate (R02164, EC 1.3.5.1). Catalysed by succinate dehydrogenase flavoprotein subunit: IRL76_06600; succinate dehydrogenase iron-sulfur subunit: IRL76_06245; succinate dehydrogenase cytochrome b subunit: sdhC (IRL76_06610); succinate dehydrogenase membrane anchor subunit: sdhD (IRL76_06605).
  Pyruvate => (S)-2-Acetolactate. (S)-2-Acetolactate + CO2 <=> 2 Pyruvate (R00226, EC 2.2.1.6). Catalysed by acetolactate synthase I/II/III large subunit: IRL76_03955, ilvB (IRL76_04925); acetolactate synthase I/III small subunit: ilvN (IRL76_04915).
  Diacetyl => (S)-Acetoin. Diacetyl + NADH + H+ <=> (S)-Acetoin + NAD+ (R09078, EC 1.1.1.304). Catalysed by meso-butanediol dehydrogenase / (S,S)-butanediol dehydrogenase / diacetyl reductase: IRL76_08845.
  (S)-Acetoin <=> (S,S)-Butane-2,3-diol. (S,S)-Butane-2,3-diol + NAD+ <=> (S)-Acetoin + NADH + H+ (R03707, EC 1.1.1.76). Catalysed by meso-butanediol dehydrogenase / (S,S)-butanediol dehydrogenase / diacetyl reductase: IRL76_08845.
  Pyruvate => Acetyl-CoA. 2 Reduced ferredoxin + Acetyl-CoA + CO2 + 2 H+ <=> 2 Oxidized ferredoxin + Pyruvate + CoA (R01196, EC 1.2.7.11). Catalysed by 2-oxoglutarate/2-oxoacid ferredoxin oxidoreductase subunit alpha: IRL76_06515; 2-oxoglutarate/2-oxoacid ferredoxin oxidoreductase subunit beta: IRL76_06510.
  Crotonoyl-CoA <=> (S)-3-Hydroxybutanoyl-CoA. (S)-3-Hydroxybutanoyl-CoA <=> Crotonoyl-CoA + H2O (R03026, EC 4.2.1.17). Catalysed by enoyl-CoA hydratase: IRL76_00915.
  (S)-3-Hydroxybutanoyl-CoA <=> Acetoacetyl-CoA. (S)-3-Hydroxybutanoyl-CoA + NAD+ <=> Acetoacetyl-CoA + NADH + H+ (R01975, EC 1.1.1.35). Catalysed by 3-hydroxyacyl-CoA dehydrogenase: IRL76_09585.
  (S)-3-Hydroxybutanoyl-CoA <=> Acetoacetyl-CoA. (S)-3-Hydroxybutanoyl-CoA + NADP+ <=> Acetoacetyl-CoA + NADPH + H+ (R01976, EC 1.1.1.157). Catalysed by 3-hydroxybutyryl-CoA dehydrogenase: IRL76_11850.
  (R)-3-Hydroxybutanoyl-CoA <=> Acetoacetyl-CoA. (R)-3-Hydroxybutanoyl-CoA + NADP+ <=> Acetoacetyl-CoA + NADPH + H+ (R01977, EC 1.1.1.36). Catalysed by acetoacetyl-CoA reductase: phbB (IRL76_13510).
  (R)-3-Hydroxybutanoyl-CoA <=> Poly-beta-hydroxybutyrate. n (R)-3-Hydroxybutanoyl-CoA <=> Poly-beta-hydroxybutyrate + n CoA (R04254, EC 2.3.1.304). Catalysed by poly[(R)-3-hydroxyalkanoate] polymerase subunit PhaC: IRL76_06750, phaC (IRL76_10280).
  Poly-beta-hydroxybutyrate <=> (R)-3-((R)-3-Hydroxybutanoyloxy)butanoate. Poly-beta-hydroxybutyrate + H2O <=> Poly[(R)-3-hydroxybutanoate]x + (R)-3-((R)-3-Hydroxybutanoyloxy)butanoate (R05118, EC 3.1.1.75). Catalysed by poly(3-hydroxybutyrate) depolymerase: IRL76_13640.
  meso-2,3-Butanediol <=> (R)-Acetoin. meso-2,3-Butanediol + NAD+ <=> (R)-Acetoin + NADH + H+ (R10505, EC 1.1.1.-). Catalysed by meso-butanediol dehydrogenase / (S,S)-butanediol dehydrogenase / diacetyl reductase: IRL76_08845.

Other genes on the map
  IRL76_11680: CoA transferase subunit
  IRL76_11695: CoA transferase subunit

This pathway is Butanoate metabolism - Qipengyuania soli.
KEGG pathway qso00650
Class: Metabolism > Carbohydrate metabolism
